FMN biosynthesis in Candidatus Endolissoclinum faulkneri L2

Class: Cofactor biosynthesis. Proteins placed by automatic annotation (unreviewed entries).

Sub-pathway: FMN from riboflavin (ATP route)
Step 1 of 1: riboflavin kinase (EC 2.7.1.26); FAD synthase (EC 2.7.7.2). Genes: ribF (A1OE_1505, K7YSW3)
  riboflavin + ATP = FMN + ADP + H(+) [RHEA:14357]
  FMN + ATP + H(+) = FAD + diphosphate [RHEA:17237]
